Purine salvage in Halalkalicoccus jeotgali B3

Genome GCF_000196895.1 (Euryarchaeota); 3 of 5 orthologous groups present.

- XapA, Purine nucleoside phosphorylase (COG0005; EC 2.4.2.1): HACJB3_RS12660 (WP_008415937.1, 284 aa)
  (1) a purine D-ribonucleoside + phosphate = a purine nucleobase + alpha-D-ribose 1-phosphate. (2) a purine 2'-deoxy-D-ribonucleoside + phosphate = a purine nucleobase + 2-deoxy-alpha-D-ribose 1-phosphate
- Apt, Adenine/guanine phosphoribosyltransferases (COG0503; EC 2.4.2.7): HACJB3_RS01435 (WP_008418672.1, 237 aa), HACJB3_RS05795 (WP_008414784.1, 181 aa), HACJB3_RS11620 (WP_008416596.1, 189 aa)
  AMP + diphosphate = 5-phospho-alpha-D-ribose 1-diphosphate + adenine
- Hpt1, Hypoxanthine phosphoribosyltransferase (COG2236; EC  2.4.2.8;EC 2.4.2.22): HACJB3_RS12675 (WP_008415940.1, 231 aa)
  IMP + diphosphate = hypoxanthine + 5-phospho-alpha-D-ribose 1-diphosphate; XMP + diphosphate = xanthine + 5-phospho-alpha-D-ribose 1-diphosphate
Not found in this genome: DeoD (COG0813), HptA (COG0634)
